Aromatic amino acid biosynthesis in Candidatus Endolissoclinum faulkneri L2

Genome GCF_000319385.1 (Alphaproteobacteria); 1 of 23 orthologous groups present.

- AroA, 5-enolpyruvylshikimate-3-phosphate synthase (COG0128; EC 2.5.1.19): A1OE_RS03745 (WP_148276845.1, 448 aa)
Not found in this genome: AroGA (COG2876), AroG1 (COG0722), AroG2 (COG3200), AroB (COG0337), AroD (COG0710), AroQ (COG0757), AroE (COG0169), AroK (COG0703), AroK2 (COG1685), AroC (COG0082), PheA (COG1605), AroH (COG4401), PheA2 (COG0077), TyrA (COG0287), TrpE (COG0147), PabA (COG0512), TrpD (COG0547), TrpF (COG0135), TrpC (COG0134), TrpA (COG0159), TrpB (COG0133), TrpB2 (COG1350)
